D-alanine biosynthesis in Prevotella amnii DNF00058

Class: Amino-acid biosynthesis. Proteins placed by automatic annotation (unreviewed entries).

Sub-pathway: D-alanine from L-alanine
Step 1 of 1: alanine racemase (EC 5.1.1.1). Genes: HMPREF9302_06710 (A0A096C9L1)
  L-alanine = D-alanine [RHEA:20249]
